DTTP biosynthesis in Flintibacter faecis

Class: Pyrimidine metabolism. Proteins placed by automatic annotation (unreviewed entries).

Member: thymidylate synthase (EC 2.1.1.45). Genes: thyA (H8S55_12975, A0A8J6J5Q2)
  dUMP + (6R)-5,10-methylene-5,6,7,8-tetrahydrofolate = 7,8-dihydrofolate + dTMP [RHEA:12104]
